Organism: Rattus norvegicus

Ligands in cell-cell communication lists:
1. Ccl19: listed by ConnectomeDB2025; inferred from the human pair; PMID 11342595, 9153236, 9507024
2. Ccl21: listed by ConnectomeDB2025; inferred from the human pair; PMID 11970971, 22221265, 9507024, 9585422

Receptor: Ccr7